XMP biosynthesis via salvage pathway in Weissella thailandensis

Class: Purine metabolism. Proteins placed by automatic annotation (unreviewed entries).

Sub-pathway: XMP from xanthine
Step 1 of 1: xanthine phosphoribosyltransferase (EC 2.4.2.22). Genes: xpt (FOL01_0195, A0A1L6R942)
  XMP + diphosphate = xanthine + 5-phospho-alpha-D-ribose 1-diphosphate [RHEA:10800]
